A KEGG organism pathway
Organism: Cottoperca gobio (Eukaryotes > Animals > Fishes > other Teleostei)
Projected from a reference pathway through KEGG orthologs, so not all of it need apply to this organism.

## Reactions
  2-Aminoethylphosphonate => CMP-2-aminoethylphosphonate. CTP + 2-Aminoethylphosphonate <=> Diphosphate + CMP-2-aminoethylphosphonate (R04247, EC 2.7.7.14). Catalysed by ethanolamine-phosphate cytidylyltransferase: 115012865, pcyt2 (115018610).
  CMP-2-aminoethylphosphonate => Diacylglyceryl-2-aminoethylphosphonate. CMP-2-aminoethylphosphonate + 1,2-Diacyl-sn-glycerol <=> CMP + Diacylglyceryl-2-aminoethylphosphonate (R04920, EC 2.7.8.1). Catalysed by ethanolaminephosphotransferase: selenoi (115028805); choline/ethanolamine phosphotransferase: cept1b (115008902).
  N-Trimethyl-2-aminoethylphosphonate => CMP-N-trimethyl-2-aminoethylphosphonate. CTP + N-Trimethyl-2-aminoethylphosphonate <=> Diphosphate + CMP-N-trimethyl-2-aminoethylphosphonate (R02590, EC 2.7.7.15). Catalysed by choline-phosphate cytidylyltransferase: 115019066, pcyt1aa (115022842), pcyt1ba (115025616).
  CMP-N-trimethyl-2-aminoethylphosphonate => Diacylglyceryl-N-trimethyl-2-aminoethylphosphonate. CMP-N-trimethyl-2-aminoethylphosphonate + 1,2-Diacyl-sn-glycerol <=> CMP + Diacylglyceryl-N-trimethyl-2-aminoethylphosphonate (R04922, EC 2.7.8.2). Catalysed by diacylglycerol cholinephosphotransferase: chpt1 (115028251); choline/ethanolamine phosphotransferase: cept1b.

This pathway is Phosphonate and phosphinate metabolism - Cottoperca gobio.
KEGG pathway cgob00440
Class: Metabolism > Metabolism of other amino acids

Natural products containing carbon-phosphorous bonds, so-called C-P compounds, are derivatives of phosphonate and phosphinate with substitution of alkyl group for hydrogen of phosphorus-hydrogen bonds. C-P compounds have been found in many organisms, but only protists and bacteria, mostly Actinobacteria, have biosynthetic capacity. A common reaction in the biosynthetic pathway is C-P bond forming reaction from phosphoenolpyruvate (PEP) to phosphonopyruvate (PnPy) catalyzed by PEP phosphomutase. 2-Aminoethylphosphonate (AEP) is the most abundant C-P compound in the natural world. AEP derivatives include phosphonoprotein, phosphonoglycan, and phosphonolipid. Other known C-P compounds are bioactive substances used in medicine (antibiotics) and agriculture (herbicide) such as fosfomycin, FR-33289, rhizocticin, and bialaphos.
